A KEGG organism pathway
Organism: Streptococcus equinus (Prokaryotes > Bacteria > Bacilli > Streptococcus)
Genes are placed on KEGG's reference pathway by orthology. The organism may not use every step.
Only part of this genome's gene assignments is listed here.

[Genes]
- ligA (A6J79_00420): DNA ligase [K01972; EC 6.5.1.2]
- A6J79_07350: DNA polymerase III subunit alpha [K02337; EC 2.7.7.7]
- A6J79_02920: DNA polymerase III subunit beta [K02338; EC 2.7.7.7]
- A6J79_06745: DNA polymerase III subunit delta [K02340; EC 2.7.7.7]
- A6J79_05390: DNA polymerase III subunit delta' [K02341; EC 2.7.7.7]
- A6J79_00730: 3'-5' exonuclease [K02342; EC 2.7.7.7]
- A6J79_07460: DNA polymerase III subunit gamma/tau [K02343; EC 2.7.7.7]
- mutS (A6J79_03225): DNA mismatch repair protein MutS [K03555]
- A6J79_07245: exodeoxyribonuclease VII large subunit [K03601; EC 3.1.11.6]
- A6J79_07250: exodeoxyribonuclease VII small subunit [K03602; EC 3.1.11.6]
- pcrA (A6J79_08205): DNA helicase PcrA [K03657; EC 5.6.2.4]
- polC (A6J79_03360): PolC-type DNA polymerase III [K03763; EC 2.7.7.7]
- recJ (A6J79_07210): single-stranded-DNA-specific exonuclease [K07462; EC 3.1.-.-]

This pathway is Mismatch repair - Streptococcus equinus.
KEGG pathway seqi03430
Class: Genetic Information Processing > Replication and repair
